# Various types of N-glycan biosynthesis - Augochlora pura
KEGG pathway apur00513
Organism: Augochlora pura (Eukaryotes > Animals > Insects > Hymenoptera)
The steps and any description are KEGG's general ones. This genome's genes are matched to them by orthology.
Only part of this genome's gene assignments is listed here.
Class: Metabolism > Glycan biosynthesis and metabolism

Reactions:
* (Glc)3 (GlcNAc)2 (Man)9 (PP-Dol)1 + Protein asparagine => Dolichyl diphosphate + (Glc)3 (GlcNAc)2 (Man)9 (Asn)1. Protein asparagine + G00008 <=> Dolichyl diphosphate + G00009 (R05976, EC 2.4.99.18). Catalysed by dolichyl-diphosphooligosaccharide---protein glycosyltransferase subunit 4: 144469237; dolichyl-diphosphooligosaccharide---protein glycosyltransferase: Stt3a (144474728), Stt3b (144477657); dolichyl-diphosphooligosaccharide---protein glycosyltransferase subunit 1 (ribophorin I): 144469814; dolichyl-diphosphooligosaccharide---protein glycosyltransferase subunit DAD1/OST2: Dad1 (144472640); dolichyl-diphosphooligosaccharide---protein glycosyltransferase subunit DDOST/WBP1: Ost48 (144473091); dolichyl-diphosphooligosaccharide---protein glycosyltransferase subunit MAGT1/TUSC3: Ostgamma (144478917); oligosaccharyltransferase complex subunit OSTC: 144470861; transmembrane protein 258: Kud (144473043).
* (GlcNAc)2 (Man)9 (Asn)1 => (GlcNAc)2 (Man)8 (Asn)1. H2O + G00011 <=> D-Mannose + G10694 (R06722, EC 3.2.1.209). Catalysed by endoplasmic reticulum Man9GlcNAc2 1,2-alpha-mannosidase: Alpha-man-ib (144468862).
* (GlcNAc)2 (Man)5 (Asn)1 => (GlcNAc)3 (Man)5 (Asn)1. UDP-N-acetyl-D-glucosamine + G00012 <=> UDP + G00013 (R05983, EC 2.4.1.101). Catalysed by alpha-1,3-mannosyl-glycoprotein beta-1,2-N-acetylglucosaminyltransferase: Mgat1 (144471924).
* (GlcNAc)3 (Man)5 (Asn)1 => (GlcNAc)3 (Man)3 (Asn)1. G00013 + 2 H2O <=> G00014 + 2 alpha-D-Mannose (R05984, EC 3.2.1.114). Catalysed by alpha-mannosidase II: Alpha-man-iia (144470458).
* (GlcNAc)4 (Man)3 (Asn)1 => Core fucose. GDP-L-fucose + G00015 <=> GDP + Core fucose (R05988, EC 2.4.1.68). Catalysed by glycoprotein 6-alpha-L-fucosyltransferase: Fuct6 (144471647).
* (GlcNAc)4 (Man)3 (Xyl)1 (Asn)1 => (GlcNAc)4 (LFuc)1 (Man)3 (Xyl)1 (Asn)1. GDP-L-fucose + G00179 <=> GDP + G13056 (R09318, EC 2.4.1.214). Catalysed by glycoprotein 3-alpha-L-fucosyltransferase: Fucta (144469990).
* (GlcNAc)3 (Man)3 (Asn)1 => (GlcNAc)3 (LFuc)1 (Man)3 (Asn)1. GDP-L-fucose + G00014 <=> GDP + G10770 (R09319, EC 2.4.1.68). Catalysed by glycoprotein 6-alpha-L-fucosyltransferase: Fuct6.
* (Gal)1 (GlcNAc)3 (LFuc)1 (Man)3 (Asn)1 => (Gal)1 (GlcNAc)2 (LFuc)1 (Man)3 (Asn)1. G13057 + H2O <=> N-Acetyl-D-glucosamine + G13058 (R09323, EC 3.2.1.52). Catalysed by hexosaminidase: 144468661.
* (GlcNAc)3 (LFuc)1 (Man)3 (Asn)1 => (GlcNAc)3 (LFuc)2 (Man)3. GDP-L-fucose + G10770 <=> GDP + G05477 (R11318, EC 2.4.1.214). Catalysed by glycoprotein 3-alpha-L-fucosyltransferase: Fucta.
* GDP-D-mannose + G00003 <=> GDP + G00004 (R05973, EC 2.4.1.132). Catalysed by alpha-1,3/alpha-1,6-mannosyltransferase: Alg2 (144468986).
* UDP-N-acetyl-D-glucosamine + G00015 <=> UDP + G00020 (R05987, EC 2.4.1.145). Catalysed by alpha-1,3-mannosylglycoprotein beta-1,4-N-acetylglucosaminyltransferase A/B: Mgat4a (144472149).
* G00005 + GDP-D-mannose <=> G10526 + GDP (R06127, EC 2.4.1.131). Catalysed by alpha-1,2-mannosyltransferase: Alg11 (144477077).
* G10526 + GDP-D-mannose <=> G00006 + GDP (R06128, EC 2.4.1.131). Catalysed by alpha-1,2-mannosyltransferase: Alg11.
* GDP-D-mannose + G00004 <=> GDP + G00005 (R06238, EC 2.4.1.257). Catalysed by alpha-1,3/alpha-1,6-mannosyltransferase: Alg2.
* Dolichyl phosphate D-mannose + G10597 <=> Dolichyl phosphate + G00007 (R06261, EC 2.4.1.261). Catalysed by alpha-1,2-mannosyltransferase: Alg9 (144468844).

Interactions and regulation (reference wiring, genes placed by orthology):
* Key: -> activation, -| inhibition, => induced expression, =| repressed expression, --- binding, -+- dissociation, ..> indirect effect, -/- lost interaction, ... state change.
* Mgat1 is linked to Alpha-man-iia (relation type not given)
